Organism: Galemys pyrenaicus. Proteins placed by automatic annotation (unreviewed entries).

Sub-pathway: acetoacetyl-CoA from succinyl-CoA
Step 1 of 1: 3-oxoacid CoA-transferase (EC 2.8.3.5). Genes: J0S82_018186 (A0A8J6APL4)
  a 3-oxo acid + succinyl-CoA = a 3-oxoacyl-CoA + succinate [RHEA:24564]
  acetoacetate + succinyl-CoA = acetoacetyl-CoA + succinate [RHEA:25480]

Pathway: succinyl-CoA degradation (ketone metabolism) in Galemys pyrenaicus.
